Lipoate biosynthesis in Alkaliphilus metalliredigens QYMF

Genome GCF_000016985.1 (Clostridia); 2 of 3 orthologous groups present.

- LipB, Lipoate-protein ligase B (COG0321; EC 2.3.1.181): AMET_RS22115 (WP_041721228.1, 218 aa)
  octanoyl-[ACP] + L-lysyl-[protein] = N(6)-octanoyl-L-lysyl-[protein] + holo-[ACP] + H(+)
- LplA, Lipoate-protein ligase A (COG0095; EC 6.3.1.20): AMET_RS15785 (WP_012064308.1, 330 aa)
  L-lysyl-[lipoyl-carrier protein] + (R)-lipoate + ATP = N(6)-[(R)-lipoyl]-L-lysyl-[lipoyl-carrier protein] + AMP + diphosphate + H(+)
Not found in this genome: LipA (COG0320)
